2-deoxy-D-ribose 1-phosphate degradation in Deferribacter desulfuricans SSM1

Class: Carbohydrate degradation. Proteins placed by automatic annotation (unreviewed entries).

Sub-pathway: D-glyceraldehyde 3-phosphate and acetaldehyde from 2-deoxy-alpha-D-ribose 1-phosphate
Step 2 of 2: deoxyribose-phosphate aldolase (EC 4.1.2.4). Genes: deoC (DEFDS_1075, D3PD71)
  2-deoxy-D-ribose 5-phosphate = D-glyceraldehyde 3-phosphate + acetaldehyde [RHEA:12821]
